C1QTNF3
Organism: Equus caballus

Receptors in cell-cell communication lists:
ADIPOR1: listed by ConnectomeDB2025; inferred from the human pair; PMID 21836066